Pathway: Protein export - Piscinibacterium candidicorallinum
KEGG pathway pcaz03060
Organism: Piscinibacterium candidicorallinum (Prokaryotes > Bacteria > Betaproteobacteria > Piscinibacterium)
Genes are placed on KEGG's reference pathway by orthology. The organism may not use every step.
Only part of this genome's gene assignments is listed here.
Class: Genetic Information Processing > Folding, sorting and degradation

Genes
- ffs (ACMDW7_06010): signal recognition particle 4.5S RNA [K01983]
- secA (ACMDW7_03890): preprotein translocase subunit SecA [K03070; EC 7.4.2.8]
- secB (ACMDW7_02605): preprotein translocase subunit SecB [K03071]
- secE (ACMDW7_01770): preprotein translocase subunit SecE [K03073]
- secF (ACMDW7_05110): preprotein translocase subunit SecF [K03074]
- secG (ACMDW7_10715): preprotein translocase subunit SecG [K03075]
- secY (ACMDW7_16085): preprotein translocase subunit SecY [K03076]
- lepB (ACMDW7_07855): signal peptidase I [K03100; EC 3.4.21.89]
- lspA (ACMDW7_05630): signal peptidase II [K03101; EC 3.4.23.36]
- ffh (ACMDW7_04010): signal recognition particle subunit SRP54 [K03106; EC 3.6.5.4]
- ftsY (ACMDW7_03710): fused signal recognition particle receptor [K03110]
- tatA (ACMDW7_15005): sec-independent protein translocase protein TatA [K03116]
- tatC (ACMDW7_15015): sec-independent protein translocase protein TatC [K03118]
- yajC (ACMDW7_05120): preprotein translocase subunit YajC [K03210]
- yidC (ACMDW7_17345): YidC/Oxa1 family membrane protein insertase [K03217]
